Organism: Clostridium sulfidigenes. Proteins placed by automatic annotation (unreviewed entries).

Sub-pathway: UDP from UMP (UMPK route)
Step 1 of 1: UMP kinase (EC 2.7.4.22). Genes: pyrH (IO99_09965, A0A084JBR3)
  UMP + ATP = UDP + ADP [RHEA:24400]

Sub-pathway: CTP from UDP
Step 2 of 2: CTP synthase (glutamine hydrolyzing) (EC 6.3.4.2). Genes: pyrG (IO99_10245, A0A084JBC0)
  UTP + L-glutamine + ATP + H2O = CTP + L-glutamate + ADP + phosphate + 2 H(+) [RHEA:26426]
  UTP + NH4(+) + ATP = CTP + ADP + phosphate + 2 H(+) [RHEA:16597]
  L-glutamine + H2O = L-glutamate + NH4(+) [RHEA:15889]

Pathway: CTP biosynthesis via de novo pathway (pyrimidine metabolism) in Clostridium sulfidigenes.
